A KEGG organism pathway
Organism: Xanthomonas oryzae pv. oryzicola BLS256 (Prokaryotes > Bacteria > other Gammaproteobacteria > Xanthomonas)
The steps and any description are KEGG's general ones. This genome's genes are matched to them by orthology.

[Reactions]
L-Asparagine => L-Aspartate. L-Asparagine + H2O <=> L-Aspartate + Ammonia (R00485, EC 3.5.1.1). Catalysed by L-asparaginase: XOC_0985.
3-Cyano-L-alanine => gamma-Glutamyl-beta-cyanoalanine. 3-Cyano-L-alanine + L-Glutamate <=> gamma-Glutamyl-beta-cyanoalanine + H2O (R03970, EC 2.3.2.2). Catalysed by gamma-glutamyltranspeptidase / glutathione hydrolase: ggt (XOC_1944).
3-Aminopropiononitrile => gamma-Glutamyl-beta-aminopropiononitrile. 3-Aminopropiononitrile + L-Glutamate <=> gamma-Glutamyl-beta-aminopropiononitrile + H2O (R03971, EC 2.3.2.2). Catalysed by gamma-glutamyltranspeptidase / glutathione hydrolase: ggt.
Dhurrin => (S)-4-Hydroxymandelonitrile. Dhurrin + H2O <=> (S)-4-Hydroxymandelonitrile + beta-D-Glucose (R10035, EC 3.2.1.21). Catalysed by beta-glucosidase: XOC_0552, XOC_2177, XOC_3039, XOC_3261, XOC_4466.
Glycine <=> L-Serine. 5,10-Methylenetetrahydrofolate + Glycine + H2O <=> Tetrahydrofolate + L-Serine (R00945, EC 2.1.2.1). Catalysed by glycine hydroxymethyltransferase: glyA (XOC_0806).
Prunasin => Mandelonitrile. Prunasin + H2O <=> Mandelonitrile + D-Glucose (R02558, EC 3.2.1.21). Catalysed by beta-glucosidase: XOC_0552, XOC_2177, XOC_3039, XOC_3261, XOC_4466.
Amygdalin => Prunasin. Prunasin + D-Glucose <=> Amygdalin + H2O (R02985, EC 3.2.1.21). Catalysed by beta-glucosidase: XOC_0552, XOC_2177, XOC_3039, XOC_3261, XOC_4466.
Lotaustralin => (2R)-2-Hydroxy-2-methylbutanenitrile. Lotaustralin + H2O <=> (2R)-2-Hydroxy-2-methylbutanenitrile + beta-D-Glucose (R10039, EC 3.2.1.21). Catalysed by beta-glucosidase: XOC_0552, XOC_2177, XOC_3039, XOC_3261, XOC_4466.
Linamarin => Acetone cyanohydrin. Linamarin + H2O <=> Acetone cyanohydrin + beta-D-Glucose (R10040, EC 3.2.1.21). Catalysed by beta-glucosidase: XOC_0552, XOC_2177, XOC_3039, XOC_3261, XOC_4466.

Name of this pathway: Cyanoamino acid metabolism - Xanthomonas oryzae pv. oryzicola BLS256
KEGG pathway xor00460
Class: Metabolism > Metabolism of other amino acids
